Organism: Shigella sonnei Ss046. Proteins placed by automatic annotation (unreviewed entries).

Sub-pathway: ppGpp from GDP
Step 1 of 1: guanosine-3',5'-bis(diphosphate) 3'-diphosphatase (EC 3.1.7.2). Genes: spoT (SSON_3755, Q3YW13)
  guanosine 3',5'-bis(diphosphate) + H2O = GDP + diphosphate + H(+) [RHEA:14253]

Pathway: ppGpp biosynthesis (purine metabolism) in Shigella sonnei Ss046.
